16bestgem Ectocarpus fasciculatus MALE: sterol:steryl ester interconversion (yeast)
Organism: Ectocarpus fasciculatus
4 reactions and 3 genes.

- oleoyl-CoA + lanosterol → lanosteryl oleate + CoA in the cytosol. lanosterol O-acyltransferase, encoded by E_fasciculatus_M_contig122_2268_1.
- lanosteryl oleate + H2O → lanosterol + oleate + H+ in the cytosol. lanosterol esterase, encoded by (E_fasciculatus_M_contig68_16371_1) or (E_fasciculatus_M_contig183_5567_1).
- oleoyl-CoA + ergosterol → ergosteryl oleate + CoA in the cytosol. ergosterol O-acyltransferase, encoded by E_fasciculatus_M_contig122_2268_1.
- ergosteryl oleate + H2O → ergosterol + oleate + H+ in the cytosol. ergosterol esterase, encoded by (E_fasciculatus_M_contig68_16371_1) or (E_fasciculatus_M_contig183_5567_1).

Genes: E_fasciculatus_M_contig122_2268_1, E_fasciculatus_M_contig68_16371_1, E_fasciculatus_M_contig183_5567_1